Pathway: beta-Lactam resistance - Clostridium neonatale
KEGG pathway cnn01501
Organism: Clostridium neonatale (Prokaryotes > Bacteria > Clostridia > Clostridium)
Projected from a reference pathway through KEGG orthologs, so not all of it need apply to this organism.
Class: Human Diseases > Drug resistance: antimicrobial

Interactions and regulation (reference wiring, genes placed by orthology):
- CNEO_1199 [penP]/CNEO_1202 [penP]/CNEO_3538 [penP] inhibits beta-Lactam antibiotics.
- beta-Lactam antibiotics inhibits CNEO_0710 [mrdA] and yknX.
- beta-Lactam antibiotics indirectly activates oppB group (oppB, oppC, oppD, oppF).
- oppB group indirectly activates CNEO_4204 [nagZ].
- CNEO_4204 [nagZ] indirectly inhibits CNEO_1120 [blaI].
- CNEO_1120 [blaI] represses expression of CNEO_1199 [penP]/CNEO_1202 [penP]/CNEO_3538 [penP].

Genes:
- CNEO_4204: Putative glycosyl hydrolase [K01207; EC 3.2.1.52]
- CNEO_1120: Putative transcriptional repressor [K02171]
- yknX (CNEO_0354): Membrane fusion component [K03585]
- CNEO_0710: Putative transpeptidase, penicillin-binding protein [K05515; EC 3.4.16.4]
- oppF (CNEO_1209): oligopeptide transport system ATP-binding protein [K10823]
- oppF (CNEO_4287): oligopeptide transport system ATP-binding protein [K10823]
- oppF (CNEO_4543): oligopeptide transport system ATP-binding protein [K10823]
- oppB (CNEO_4290): oligopeptide transport system permease protein [K15581]
- oppB (CNEO_4546): oligopeptide transport system permease protein [K15581]
- oppC (CNEO_1207): oligopeptide transport system permease protein [K15582]
- oppC (CNEO_4289): oligopeptide transport system permease protein [K15582]
- oppC (CNEO_4545): oligopeptide transport system permease protein [K15582]
- oppD (CNEO_1208): oligopeptide transport system ATP-binding protein [K15583]
- oppD (CNEO_4288): oligopeptide transport system ATP-binding protein [K15583]
- oppD (CNEO_4544): oligopeptide transport system ATP-binding protein [K15583]
- CNEO_1199: Putative beta-lactamase/transpeptidase-like protein [K17836; EC 3.5.2.6]
- CNEO_1202: Putative beta-lactamase/transpeptidase-like protein [K17836; EC 3.5.2.6]
- CNEO_3538: Putative Beta-lactamase [K17836; EC 3.5.2.6]
- CNEO_2241: release factor H-coupled RctB family protein [K18148]
